A KEGG organism pathway
Organism: Magnetospirillum sp. XM-1 (Prokaryotes > Bacteria > Alphaproteobacteria > Magnetospirillum)
Derived from the reference map by orthology, which does not show that the pathway is active here.

[Interactions and regulation (reference wiring, genes placed by orthology)]
* Orthophosphate is linked to XM1_1218 [phoR] (relation type not given).
* XM1_1218 [phoR] activates phoB/XM1_0113 [phoB]/XM1_3680 [phoB] by phosphorylation.
* Potassium cation is linked to XM1_0124 [envZ] (relation type not given).
* XM1_0124 [envZ] activates ompR by phosphorylation.
* Orthophosphate is linked to XM1_2933 [senX3] (relation type not given).
* XM1_4028 [cpxR] induces expression of degP group (degP, mamE, mamO, XM1_4173 [degP], XM1_2081 [degP]).
* Copper is linked to XM1_3529 [cusS] (relation type not given).
* XM1_3529 [cusS] activates cusR by phosphorylation.
* cusR induces expression of czcB and czcA.
* arcA induces expression of torC.
* glnD activates glnB.
* glnB activates ntrB.
* ntrB activates ntrC by phosphorylation.
* ntrC induces expression of glnA.
* Nitrogen is linked to ntrB and ntrY (relation type not given).
* ntrY activates ntrX by phosphorylation.
* ntrX induces expression of nifA.
* Succinate/(S)-Malate/L-Aspartate is linked to dctB/XM1_3255 [dctB] (relation type not given).
* dctB/XM1_3255 [dctB] activates glnG by phosphorylation.
* glnG induces expression of dctA.
* Hydrogen is linked to the complex of hupS/XM1_2645 [hupU] + hupL/hupK/XM1_2644 [hupV] (relation type not given).
* The complex of hupS/XM1_2645 [hupU] + hupL/hupK/XM1_2644 [hupV] activates XM1_3104 [hupT].
* XM1_3104 [hupT] inhibits hoxA by phosphorylation.
* hoxA induces expression of hyaA/hybO, hyaB/hybC and hyaC.
* XM1_1200 [chvG]/XM1_4000 [chvG] activates chvI/XM1_3999 [chvI] by phosphorylation.
* The complex of cheA/XM1_2673 [cheA] + mcp group (mcp, mcp3, XM1_4410 [aer], XM1_2124 [aer], XM1_0660 [mcp], XM1_3468 [mcp], XM1_3473 [mcp], XM1_3477 [mcp], XM1_0180p [mcp], XM1_1380 [mcp], XM1_4228 [mcp], XM1_3578 [mcp], XM1_1456 [mcp], XM1_2881 [mcp], XM1_2888 [mcp], XM1_4350 [mcp], XM1_2160 [mcp], XM1_0117 [mcp], XM1_0120 [mcp], XM1_2183 [mcp], XM1_3676 [mcp], XM1_1605 [mcp], XM1_4526 [mcp], XM1_0322 [mcp], XM1_1664 [mcp], XM1_4641 [mcp], XM1_2505 [mcp], XM1_3953 [mcp], XM1_0429 [mcp], XM1_3278 [mcp], XM1_1831 [mcp], XM1_1856 [mcp], XM1_3321 [mcp], XM1_2662 [mcp], XM1_4106 [mcp], XM1_0057p [mcp], XM1_2665 [mcp]) + cheW/XM1_2669 [cheW]/XM1_2671 [cheW] activates cheY group (cheY, XM1_0497 [cheY], XM1_4196 [cheY], XM1_0136p [cheY], XM1_2958 [cheY], XM1_2326 [cheY], XM1_4484 [cheY], XM1_4145 [cheY]) and cheB/XM1_1476 [cheB]/XM1_2568 [cheBR] by phosphorylation.
* cheB/XM1_1476 [cheB]/XM1_2568 [cheBR] inhibits mcp group by demethylation.
* cheR group (cheR, XM1_1477 [cheR], XM1_2670 [cheR], XM1_2568 [cheBR]) activates mcp group by methylation.
* XM1_4195 [cph1]/XM1_3112 [cph1]/XM1_3340 [cph1] activates XM1_2879 [rcp1] by phosphorylation.
* XM1_2189 [divJ] activates XM1_3218 [pleD] and divK by phosphorylation.
* divK indirectly inhibits XM1_0200 [cckA].
* XM1_0200 [cckA] activates XM1_1255 [chpT] by phosphorylation.
* XM1_1255 [chpT] activates ctrA by phosphorylation.
* XM1_3218 [pleD] is linked to 3',5'-Cyclic diGMP (relation type not given).
* Succinate/Fumarate is linked to dctS (relation type not given).
* dctS activates dctR by phosphorylation.
* dctR induces expression of dctP, dctQ and dctM.
* Oxygen is linked to XM1_2541 [fixL] (relation type not given).
* XM1_2541 [fixL] activates fixJ/tmoT by phosphorylation.
* fixJ/tmoT induces expression of nifA.
* rpfG acts indirectly on rpoN.

[Genes]
* XM1_1218: Putative Signal transduction histidine kinase(Signal transduction histidine kinase, homodimeric,213-300;ATPase-like, ATP-binding domain,300-469) [K07636; EC 2.7.13.3]
* phoB (XM1_1996): DNA-binding response regulator in two-component regulatory system with PhoR (or CreC)(Signal transduction response regulator, phosphate regulon transcriptional regulatory protein PhoB,13-235) [K07657]
* XM1_0113: putative Phosphate regulon transcriptional regulatory protein PhoB(contain CheY-like receiver domain and a winged-helix DNA-binding domain) [K07657]
* XM1_3680: conserved protein of unknown function(ontaining signal transduction response regulator receiver domain,18-131;containing CheY-like superfamily domain,9-142) [K07657]
* XM1_2933: Putative signal transduction histidine kinase [K07768; EC 2.7.13.3]
* XM1_2001: ABC-type phosphate transport system [K02040]
* XM1_3521: putative extracellular solute-binding protein, family 1 [K02040]
* XM1_0933: putative Phosphate ABC transporter, periplasmic phosphate-binding protein PstS [K02040]
* XM1_0124: putative Signal transduction histidine kinase [K07638; EC 2.7.13.3]
* ompR (XM1_0123): DNA-binding response regulator in two-component regulatory system with EnvZ [K07659]
* XM1_4028: putative two-component response regulator (CheY-like) [K07662]
* degP (XM1_4367): Serine endoprotease [K04771; EC 3.4.21.107]
* XM1_4173: Putative trypsin-like serine protease [K04771; EC 3.4.21.107]
* XM1_2081: Trypsin-like serine protease [K04771; EC 3.4.21.107]
* mamE (XM1_2342): Magnetosome protein MamE [K04771; EC 3.4.21.107]
* mamO (XM1_2348): Magnetosome protein MamO [K04771; EC 3.4.21.107]
* mamE (XM1_2397): Magnetosome protein MamE [K04771; EC 3.4.21.107]
* mamO (XM1_2399): Magnetosome protein MamO (partial) [K04771; EC 3.4.21.107]
* mdtA (XM1_4317): multidrug efflux system, subunit A [K07799]
* mdtB (XM1_4316): multidrug efflux system, subunit B [K07788]
* mdtC (XM1_4315): multidrug efflux system, subunit C [K07789]
* XM1_3529: putative Sensor protein czcS [K07644; EC 2.7.13.3]
* cusR (XM1_3530): DNA-binding response regulator in two-component regulatory system with CusS [K07665]
* czcB (XM1_0166p): Heavy metal RND efflux membrane fusion protein, CzcB family [K07798]
* czcA (XM1_0167p): copper/silver efflux system cusA [K07787]
* XM1_4717: Flagellin and related hook-associated protein [K02406]
* XM1_3366: Flagellar motor component [K02556]
* motA (XM1_3388): proton conductor component of flagella motor [K02556]
* arcA (XM1_1960): DNA-binding response regulator in two-component regulatory system with ArcB or CpxA(Winged helix-turn-helix transcription repressor DNA-binding,132-233) [K07772]
* torC (XM1_3670): Cytochrome c-type protein TorC [K03532]
* ctaA (XM1_3039): Heme A synthase [K02259; EC 1.17.99.9]
* dnaA (XM1_0002): chromosomal replication initiator protein DnaA, DNA-binding transcriptional dual regulator [K02313]
* XM1_1026: Conserved protein of unknowm function [K03739]
* XM1_1200: Signal transduction histidine kinase(Sensor N-terminal transmembrane domain,15-73;Stimulus-sensing domain,84-196;Signal transduction histidine kinase, homodimeric,294-377;Signal transduction histidine kinase-related protein, C-terminal,461-475;Signal transduction histidine kinase-related protein, C-terminal,496-514;Signal transduction histidine kinase-related protein, C-terminal,520-533) [K14980; EC 2.7.13.3]
* XM1_4000: Signal transduction histidine kinase regulating C4-dicarboxylate transport system [K14980; EC 2.7.13.3]
* chvI (XM1_1201): Transcriptional regulatory protein ChvI(CheY-like superfamily,2-195;Signal transduction response regulator, C-terminal,153-229) [K14981]
* XM1_3999: Two-component response regulator [K14981]
* ddpX (XM1_0748): D-alanyl-D-alanine dipeptidase [K08641; EC 3.4.13.22]
* XM1_1406: Putative Citrate lyase beta subunit(Pyruvate/Phosphoenolpyruvate kinase,3-234) [K01644; EC 4.1.3.34]
* XM1_1886: putative transcriptional regulatory protein SgaR(CheY-like superfamily,13-143;Transcription regulator LuxR, C-terminal,155-212) [K07684]
* XM1_2732: conserved protein of unknown function [K07678; EC 2.7.13.3]
* XM1_1356: Flp pilus assembly protein, pilin Flp [K02651]
* XM1_1358: putative flp pilus assembly CpaB (Pilus assembly; 5-294) [K02279]
* XM1_1359: Putative Flp pilus assembly protein, secretin CpaC(Type II/III secretion system,280-441) [K02280]
* cpaE (XM1_1361): Flp pilus assembly protein, ATPase CpaE [K02282]
* XM1_1362: Flp pilus assembly protein, ATPase CpaF(Type II secretion system protein E,108-384) [K02283; EC 7.4.2.8]
* XM1_1363: Putative Flp pilus assembly protein TadB(Type II secretion system F domain,164-287) [K12510]
* XM1_1364: putative Flp pilus assembly protein TadC [K12511]
* glnD (XM1_0770): Bifunctional uridylyltransferase/uridylyl-removing enzyme [Includes: [Protein-PII] uridylyltransferase; [Protein-PII]-UMP uridylyl-removing enzyme] [K00990; EC 2.7.7.59]
* glnB (XM1_4707): regulatory protein P-II for glutamine synthetase [K04751]
* ntrB (XM1_3149): Nitrogen regulation protein NtrB [K07708; EC 2.7.13.3]
* ntrC (XM1_3150): Nitrogen assimilation regulatory protein [K07712]
* glnA (XM1_4706): glutamine synthetase [K01915; EC 6.3.1.2]
* ntrY (XM1_3151): Nitrogen regulation protein NtrY homolog [K13598; EC 2.7.13.3]
* ntrX (XM1_3152): Nitrogen assimilation regulatory protein NtrX [K13599]
* nifA (XM1_4346): Mo/Fe nitrogenase specific transcriptional regulator, NifA [K02584]
* phbA (XM1_4431): Acetyl-CoA acetyltransferase phbA [K00626; EC 2.3.1.9]
* atoB (XM1_1679): acetyl-CoA acetyltransferase(Thiolase,4-394) [K00626; EC 2.3.1.9]
* XM1_2487: putative Beta-oxoacyl-CoA thiolase [K00626; EC 2.3.1.9]
* XM1_4544: putative ABC transporter, periplasmic binding protein [K08478]
* XM1_3255: C4-dicarboxylate transport sensor protein dctB [K10125; EC 2.7.13.3]
* dctB (XM1_3908): sensor histidine kinase, transcriptional regulator of C4-dicarboxylate transport [K10125; EC 2.7.13.3]
* glnG (XM1_3909): fused DNA-binding response regulator in two-component regulatory system with GlnL: response regulator; sigma54 interaction protein [K10126]
* dctA (XM1_2771): C4-dicarboxylic acid, orotate and citrate transporter [K11103]
* rpoN (XM1_1417): RNA polymerase sigma-54 factor(RNA polymerase sigma factor 54,11-496) [K03092]
* hupS (XM1_2235): uptake hydrogenase small subunit [K23548; EC 1.12.99.6]
* XM1_2645: putative Uptake hydrogenase [K23548; EC 1.12.99.6]
* hupL (XM1_2236): Uptake hydrogenase large subunit [K23549; EC 1.12.99.6]
* XM1_2644: putative Uptake hydrogenase [K23549; EC 1.12.99.6]
* hupK (XM1_3920): Hydrogenase expression/formation protein HupK [K23549; EC 1.12.99.6]
* XM1_3104: putative sensor histidine kinase with a PAS domain [K19661; EC 2.7.13.3]
* hoxA (XM1_3105): Hydrogenase transcriptional regulatory protein HoxA [K19641]
* hyaA (XM1_0661): hydrogenase 1, small subunit [K06282; EC 1.12.99.6]
* hybO (XM1_3914): hydrogenase 2, small subunit [K06282; EC 1.12.99.6]
* hyaB (XM1_0662): hydrogenase 1, large subunit [K06281; EC 1.12.99.6]
* hybC (XM1_3917): hydrogenase 2, large subunit [K06281; EC 1.12.99.6]
* hyaC (XM1_0663): hydrogenase 1, b-type cytochrome subunit [K03620]
* XM1_1477: putative methyltransferase Cher3(MCP methyltransferase, CheR-type,10-273) [K00575; EC 2.1.1.80]
* XM1_2670: putative Methylase of chemotaxis methyl-accepting protein [K00575; EC 2.1.1.80]
* cheR (XM1_2507): Chemotaxis protein methyltransferase CheR [K00575; EC 2.1.1.80]
* cheR (XM1_1250): Chemotaxis protein methyltransferase 1(MCP methyltransferase, CheR-type,3-266) [K00575; EC 2.1.1.80]
* XM1_2568: putative MCP methyltransferase/methylesterase [K13924; EC 2.1.1.80, 3.1.1.61]
* XM1_0660: conserved protein of unknown function (contain Methyl-accepting chemotaxis protein fragment) [K03406]
* XM1_3468: Methyl-accepting chemotaxis protein [K03406]
* XM1_3473: putative chemotaxis methyl-accepting receptor, signalling [K03406]
* XM1_3477: Methyl-accepting chemotaxis protein [K03406]
* XM1_0180p: protein of unknown function (Methyl-accepting chemotaxis protein (MCP) signaling domain 365-548) [K03406]
* XM1_1380: Methyl-accepting chemotaxis protein [K03406]
* XM1_4228: Methyl-accepting chemotaxis protein [K03406]
* XM1_3578: conserved protein of unknown function (containing Methyl-accepting chemotaxis protein (MCP) signalling domain,433-680;containing HAMP linker domain,318-383) [K03406]
* XM1_1456: Putative Methyl-accepting chemotaxis protein(Methyl-accepting chemotaxis protein (MCP) signalling domain,395-653;MCP-signal associated domain,666-737) [K03406]
* XM1_2881: Methyl-accepting chemotaxis protein [K03406]
* XM1_2888: Methyl-accepting chemotaxis protein [K03406]
* mcp (XM1_3616): Methyl-accepting chemotaxis protein [K03406]
* XM1_4350: Putative methyl-accepting chemotaxis protein [K03406]
* XM1_2160: putative Methyl-accepting chemotaxis protein [K03406]
* mcp3 (XM1_3637): Methyl-accepting chemotaxis protein [K03406]
* XM1_0117: putative Methyl-accepting chemotaxis protein [K03406]
* XM1_0120: putative Methyl-accepting chemotaxis protein [K03406]
* XM1_2183: putative Methyl-accepting chemotaxis protein [K03406]
* XM1_3676: Methyl-accepting chemotaxis protein [K03406]
* XM1_1605: Putative methyl-accepting chemotaxis protein(Methyl-accepting chemotaxis protein (MCP) signalling domain,92-292) [K03406]
* XM1_4526: Putative methyl-accepting chemotaxis protein [K03406]
* XM1_0322: conserved protein of unknown function (contain Methyl-accepting chemotaxis protein (MCP) signalling domain) [K03406]
* XM1_1664: Methyl-accepting chemotaxis protein(Methyl-accepting chemotaxis protein (MCP) signalling domain,303-557) [K03406]
* XM1_4641: Methyl-accepting chemotaxis protein [K03406]
* XM1_2505: Methyl-accepting chemotaxis protein (MCP) [K03406]
* XM1_3953: Putative methyl-accepting chemotaxis protein [K03406]
* XM1_0429: conserved protein of unknown function (Methyl-accepting chemotaxis protein) [K03406]
* XM1_3278: Methyl-accepting chemotaxis protein [K03406]
* XM1_1831: putative Chemotaxis methyl-accepting receptor, signalling(Methyl-accepting chemotaxis protein (MCP) signalling domain,65-323) [K03406]
* XM1_1856: putative Methyl-accepting chemotaxis protein(Chemotaxis methyl-accepting receptor,9-34;Methyl-accepting chemotaxis protein (MCP) signalling domain,300-540) [K03406]
* XM1_3321: putative chemotaxis methyl-accepting receptor, signalling [K03406]
* XM1_2662: putative Methyl-accepting chemotaxis protein [K03406]
* XM1_4106: Methyl-accepting chemotaxis protein [K03406]
* XM1_0057p: putative methyl-accepting chemotaxis receptor/sensory transducer [K03406]
* XM1_2665: putative Methyl-accepting chemotaxis protein [K03406]
* XM1_4410: Methyl-accepting chemotaxis protein [K03776]
* XM1_2124: putative Methyl-accepting chemotaxis protein [K03776]
* XM1_2669: putative Chemotaxis signal transduction protein [K03408]
* XM1_2671: putative Chemotaxis signal transduction protein [K03408]
* cheW (XM1_2504): Chemotaxis protein cheW [K03408]
* cheW (XM1_2506): Chemotaxis protein cheW [K03408]
* cheW (XM1_1253): Chemotaxis signal transduction protein(CheW-like protein,18-155) [K03408]
* cheA (XM1_2503): Signal transduction histidine Kinases (STHK) [K03407; EC 2.7.13.3]
* cheA (XM1_1254): Chemotaxis protein histidine kinase and related kinase(Signal transduction histidine kinase, phosphotransfer (Hpt) domain,1-140;Signal transduction histidine kinase, homodimeric,209-270;Signal transduction histidine kinase-related protein, C-terminal,359-373;Signal transduction histidine kinase-related protein, C-terminal,417-435;CheY-like superfamily,763-884) [K03407; EC 2.7.13.3]
* XM1_2673: putative Histidine Sensor Kinase CheA3 [K03407; EC 2.7.13.3]
* XM1_0497: putative Chemotaxis protein CheY [K03413]
* cheY (XM1_2949): chemotaxis regulator transmitting signal to flagellar motor component cheY [K03413]
* cheY (XM1_4376): chemotaxis regulator transmitting signal to flagellar motor component cheY [K03413]
* cheY (XM1_3463): Chemotaxis protein CheY [K03413]
* XM1_4196: Putative chemotaxis protein CheY [K03413]
* cheY (XM1_3448): FOG: CheY-like receiver,regulator of chemotaxis and motility [K03413]
* cheY (XM1_3451): Chemotaxis protein CheY,regulator of chemotaxis and motility [K03413]
* cheY (XM1_3453): CheY-like receiver protein,regulator of chemotaxis and motility [K03413]
* XM1_0136p: putative chemotaxis protein CheY [K03413]
* cheY (XM1_4658): Chemotaxis protein CheY [K03413]
* XM1_2958: putative cheY-like superfamily [K03413]
* XM1_2326: CheY-like receiver [K03413]
* cheY (XM1_4559): Chemotaxis protein CheY [K03413]
* cheY (XM1_2502): chemotaxis regulator CheY [K03413]
* cheY (XM1_1252): Chemotaxis protein CheY(CheY-like superfamily,1-118) [K03413]
* XM1_4484: Putative CheY-like receiver [K03413]
* XM1_4145: putative chemotaxis protein CheY [K03413]
* XM1_1476: putative chemotaxis protein-glutamate methylesterase(Signal transduction response regulator, chemotaxis, protein-glutamate methylesterase,3-188) [K03412; EC 3.1.1.61, 3.5.1.44]
* cheB (XM1_2062): Chemotaxis response regulator protein-glutamate methylesterase of group 2 operon [K03412; EC 3.1.1.61, 3.5.1.44]
* cheB (XM1_2674): putative Chemotaxis response regulator protein-glutamate methylesterase 2 [K03412; EC 3.1.1.61, 3.5.1.44]
* cheB (XM1_2508): Chemotaxis methylesterase CheB [K03412; EC 3.1.1.61, 3.5.1.44]
* cheB (XM1_1251): Chemotaxis response regulator protein-glutamate methylesterase 1(CheY-like superfamily,10-125;Signal transduction response regulator, chemotaxis, protein-glutamate methylesterase,187-380) [K03412; EC 3.1.1.61, 3.5.1.44]
* XM1_4195: putative signal transduction histidine kinase [K11354; EC 2.7.13.3]
* XM1_3112: putative Signal transduction histidine kinase [K11354; EC 2.7.13.3]
* XM1_3340: Signal transduction histidine kinase [K11354; EC 2.7.13.3]
* XM1_2879: Putative response regulator [K11355]
* XM1_3218: putative Response regulator/GGDEF domain protein [K02488; EC 2.7.7.65]
* XM1_2189: putative Signal transduction histidine kinase [K11357; EC 2.7.13.3]
* divK (XM1_1706): Polar-differentiation response regulator DivK(CheY-like superfamily,26-144) [K11443]
* divK (XM1_0316): Polar-differentiation response regulator DivK [K11443]
* divK (XM1_2234): putative Polar-differentiation response regulator DivK [K11443]
* XM1_0200: Signal transduction histidine kinase [K13587; EC 2.7.13.3]
* XM1_1255: conserved protein of unknown function(Protein of unknown function DUF2328,25-203) [K13588]
* ctrA (XM1_4786): Two-component cell cycle transcriptional regulator ctrA [K13584]
* dctS (XM1_4627): C4-dicarboxylate transport sensor protein DctS [K11711; EC 2.7.13.3]
* dctR (XM1_4626): C4-dicarboxylate transport transcriptional regulatory protein DctR [K11712]
* dctP (XM1_4628): C4-dicarboxylate-binding periplasmic protein DctP [K11688]
* dctQ (XM1_4629): TRAP-type C4-dicarboxylate transport system, small permease component DctQ [K11689]
* dctM (XM1_4630): TRAP-type C4-dicarboxylate transport system, large permease component DctM [K11690]
* XM1_2541: putative Two-component sensor histidine kinase [K14986; EC 2.7.13.3]
* fixJ (XM1_4625): Transcriptional regulatory protein FixJ [K14987]
* fixJ (XM1_2540): putative Transcriptional regulatory protein FixJ [K14987]
* tmoT (XM1_4004): Response regulator protein TmoT [K14987]
* flbD (XM1_0178): Transcriptional regulatory protein FlbD(Two-component flagellar sigma 54 dependent transcriptional regulator, Fis family) [K10943]
* gltL (XM1_1822): glutamate/aspartate transport protein (ABC superfamily, atp_bind)(ABC transporter-like,41-165) [K10004; EC 7.4.2.1]
* gltK (XM1_1821): glutamate and aspartate transporter subunit; membrane component of ABC superfamily(Amino acid ABC transporter, permease protein, 3-TM domain, His/Glu/Gln/Arg/opine family,14-112) [K10002]
* XM1_1820: Putative glutamate and aspartate transporter subunit; periplasmic-binding component of ABC superfamily (modular protein)(Extracellular solute-binding protein, family 3,35-267;Binding-protein-dependent transport systems inner membrane component,349-541) [K10001, K10003]
* gltI (XM1_1578): glutamate and aspartate transporter subunit; periplasmic-binding component of ABC superfamily(Extracellular solute-binding protein, family 3,36-265) [K10001]
* rpfG (XM1_4320): Cyclic di-GMP phosphodiesterase response regulator RpfG [K13815]
* XM1_0666: putative cAMP-binding protein-catabolite gene activator and regulatory subunit of cAMP-dependent protein kinase [K10914]
* XM1_3317: cAMP-binding protein-catabolite gene activator and regulatory subunit of cAMP-dependent protein kinase [K10914]
* XM1_4759: putative cyclic nucleotide-binding-like [K10914]
* XM1_3329: putative transcriptional regulator, Crp/Fnr family [K10914]
* XM1_1464: conserved protein of unknown function(RmlC-like jelly roll fold, 3-114) [K10914]
* XM1_3653: cAMP-binding protein-catabolite gene activator and regulatory subunit of cAMP-dependent protein kinase [K10914]
* XM1_1355: Putative cAMP-binding protein-catabolite gene activator and regulatory subunit of cAMP-dependent protein kinase(Cyclic nucleotide-binding-like,9-148) [K10914]
* petA (XM1_0304): Ubiquinol-cytochrome c reductase iron-sulfur subunit [K00411; EC 7.1.1.8]
* XM1_0305: Cytochrome b/c1 [K00410]
* XM1_4309: Cytochrome c2 iso-2 [K08738]
* cycA (XM1_1890): Cytochrome C2(Cytochrome c domain,26-121) [K08738]
* XM1_2663: conserved exported protein of unknown function [K08738]
* XM1_2730: putative Methyl-accepting chemotaxis protein [K08738]
* fixN (XM1_0509): Cytochrome C oxydase, CytN subunit [K00404; EC 7.1.1.9]
* fixO (XM1_0510): Cytochrome C oxidase, CytO subunit [K00405]
* fixQ (XM1_0511): Cytochrome c oxidase CytQ subunit [K00407]
* fixP (XM1_0512): Cytochrome C oxidase, CytP subunit [K00406]
* XM1_3065: putative outer membrane efflux protein [K12340]
* XM1_1777: Low molecular weight protein-tyrosine-phosphatase(Phosphotyrosine protein phosphatase I superfamily,2-151) [K25307; EC 3.1.3.48]
* XM1_0955: UDP-N-acetylglucosamine 2-epimerase [K01791; EC 5.1.3.14]
* wecB (XM1_0998): UDP-N-acetylglucosamine 2-epimerase [K01791; EC 5.1.3.14]
* XM1_1179: Serine phosphatase RsbU(Protein phosphatase 2C-like,348-546) [K20973; EC 2.7.13.3]
* XM1_2660: putative Signal transduction histidine kinase [K20974; EC 2.7.13.3]
* XM1_0659: conserved protein of unknown function (contain Sensor protein CheY-like domain) [K20974; EC 2.7.13.3]
* XM1_2522: putative Histidine kinase [K20975; EC 2.7.13.3]
* XM1_2064: Signal transduction histidine kinase [K20975; EC 2.7.13.3]
* XM1_2666: conserved protein of unknown function, containing STAS (AntiSigma factor antagonist) domain [K20978]
* XM1_1829: putative antisigma-factor antagonist STAS(STAS domain,1-99) [K20978]
* XM1_4525: conserved protein of unknown function, containing STAS (AntiSigma factor antagonist) domain [K20978]

[Compounds on the reference map, across all species]
Oxygen; Orthophosphate; L-Glutamate; D-Glucose; Manganese; Oxaloacetate; Zinc cation; Succinate; L-Aspartate; L-Glutamine; Copper; Nitrite; D-Glucose 6-phosphate; Fumarate; (S)-Malate; Citrate; Acetoacetate; CO; Potassium cation; Nitrate; Hydrogen; Nickel; Magnesium cation; Ubiquinone; Nitric oxide; L-Noradrenaline; Nitrogen; L-Adrenaline; Menaquinone; L-Fucose; Trimethylamine N-oxide; Bacitracin; Tetrathionate; (3R)-3-Hydroxydodecanoyl-[acyl-carrier protein]; 2-Demethylmenaquinone; Fe-enterobactin; Vancomycin; Lead; Polymyxin B; N-(3-(S)-Hydroxybutyryl)homoserine lactone; 3-Hydroxy-palmitic acid methyl ester; Ramoplanin A2; Colistin sulfate; Fe3+; AI-2; 3',5'-Cyclic diGMP; CAI-1; 12-Methyltetradecanoic acid; cis-11-Methyl-2-dodecenoic acid; AIP-1; CSP; AIP-2; AIP-3; AIP-4; AgrD1 peptide

The pathway described above: Two-component system - Magnetospirillum sp. XM-1
KEGG pathway magx02020
Class: Environmental Information Processing > Signal transduction

Two-component signal transduction systems enable bacteria to sense, respond, and adapt to changes in their environment or in their intracellular state. Each two-component system consists of a sensor protein-histidine kinase (HK) and a response regulator (RR). In the prototypical two-component pathway, the sensor HK phosphorylates its own conserved His residue in response to a signal(s) in the environment. Subsequently, the phosphoryl group of HK is transferred onto a specific Asp residue on the RR. The activated RR can then effect changes in cellular physiology, often by regulating gene expression. Two-component pathways thus often enable cells to sense and respond to stimuli by inducing changes in transcription.

[Related pathways]
* Oxidative phosphorylation; Peptidoglycan biosynthesis; Nitrogen metabolism; Bacterial chemotaxis; Flagellar assembly; Bacterial secretion system
